A KEGG organism pathway
Organism: Chitinibacter bivalviorum (Prokaryotes > Bacteria > Betaproteobacteria > Chitinibacter)
Projected from a reference pathway through KEGG orthologs, so not all of it need apply to this organism.

Genes:
  rpoB (HQ393_10975): DNA-directed RNA polymerase subunit beta [K03043; EC 2.7.7.6]
  rpoC (HQ393_10970): DNA-directed RNA polymerase subunit beta' [K03046; EC 2.7.7.6]
  rpoA (HQ393_10815): DNA-directed RNA polymerase subunit alpha [K03040; EC 2.7.7.6]
  HQ393_00515: DNA-directed RNA polymerase subunit omega [K03060; EC 2.7.7.6]

This pathway is RNA polymerase - Chitinibacter bivalviorum.
KEGG pathway chiz03020
Class: Genetic Information Processing > Transcription
